A KEGG organism pathway
Organism: Persicobacter psychrovividus (Prokaryotes > Bacteria > Bacteroidota > Persicobacter)
Projected from a reference pathway through KEGG orthologs, so not all of it need apply to this organism.

Reaction sequence 1
Step 1: L-Aspartate => 4-Phospho-L-aspartate. ATP + L-Aspartate <=> ADP + 4-Phospho-L-aspartate (R00480, EC 2.7.2.4). Catalysed by aspartate kinase: PEPS_02150, lysC (PEPS_20470); bifunctional aspartokinase / homoserine dehydrogenase 1: thrA (PEPS_00420).
Step 2: 4-Phospho-L-aspartate => L-Aspartate 4-semialdehyde. L-Aspartate 4-semialdehyde + Orthophosphate + NADP+ <=> 4-Phospho-L-aspartate + NADPH + H+ (R02291, EC 1.2.1.11). Catalysed by aspartate-semialdehyde dehydrogenase: asd (PEPS_24310).
Step 3: L-Aspartate 4-semialdehyde => (2S,4S)-4-Hydroxy-2,3,4,5-tetrahydrodipicolinate. L-Aspartate 4-semialdehyde + Pyruvate <=> (2S,4S)-4-Hydroxy-2,3,4,5-tetrahydrodipicolinate + H2O (R10147, EC 4.3.3.7). Catalysed by 4-hydroxy-tetrahydrodipicolinate synthase: dapA (PEPS_18930).
Step 4: (2S,4S)-4-Hydroxy-2,3,4,5-tetrahydrodipicolinate => 2,3,4,5-Tetrahydrodipicolinate. 2,3,4,5-Tetrahydrodipicolinate + NAD+ + H2O <=> (2S,4S)-4-Hydroxy-2,3,4,5-tetrahydrodipicolinate + NADH + H+ (R04198, EC 1.17.1.8). Catalysed by 4-hydroxy-tetrahydrodipicolinate reductase: dapB (PEPS_09530). Alternatively: 2,3,4,5-Tetrahydrodipicolinate + NADP+ + H2O <=> (2S,4S)-4-Hydroxy-2,3,4,5-tetrahydrodipicolinate + NADPH + H+ (R04199, EC 1.17.1.8). Catalysed by 4-hydroxy-tetrahydrodipicolinate reductase: dapB.
Step 5: 2,3,4,5-Tetrahydrodipicolinate <=> LL-2,6-Diaminoheptanedioate. LL-2,6-Diaminoheptanedioate + 2-Oxoglutarate <=> 2,3,4,5-Tetrahydrodipicolinate + L-Glutamate + H2O (R07613, EC 2.6.1.83). Catalysed by LL-diaminopimelate aminotransferase: aspC3 (PEPS_20170).
Step 6: LL-2,6-Diaminoheptanedioate <=> meso-2,6-Diaminoheptanedioate (R02735, EC 5.1.1.7). Catalysed by diaminopimelate epimerase: dapF (PEPS_26300).
Step 7: meso-2,6-Diaminoheptanedioate => L-Lysine. meso-2,6-Diaminoheptanedioate <=> L-Lysine + CO2 (R00451, EC 4.1.1.20). Catalysed by diaminopimelate decarboxylase: PEPS_27050.

Reaction sequence 2 (genes listed for only part of it)
Step 1: L-Aspartate => 4-Phospho-L-aspartate. Reaction R00480 (PEPS_02150, lysC, thrA), as in step 1 of reaction sequence 1.
Step 2: 4-Phospho-L-aspartate => L-Aspartate 4-semialdehyde. Reaction R02291 (asd), as in step 2 of reaction sequence 1.
Step 3: L-Aspartate 4-semialdehyde => (2S,4S)-4-Hydroxy-2,3,4,5-tetrahydrodipicolinate. Reaction R10147 (dapA), as in step 3 of reaction sequence 1.
Step 4: (2S,4S)-4-Hydroxy-2,3,4,5-tetrahydrodipicolinate => 2,3,4,5-Tetrahydrodipicolinate. Reaction R04198 (dapB), as in step 4 of reaction sequence 1. Alternatively: Reaction R04199 (dapB), as in step 4 of reaction sequence 1.
Step 5: 2,3,4,5-Tetrahydrodipicolinate => N-Succinyl-2-L-amino-6-oxoheptanedioate. Succinyl-CoA + 2,3,4,5-Tetrahydrodipicolinate + H2O <=> CoA + N-Succinyl-2-L-amino-6-oxoheptanedioate (R04365, EC 2.3.1.117). Catalysed by 2,3,4,5-tetrahydropyridine-2,6-dicarboxylate N-succinyltransferase: dapD (PEPS_10450).
Step 6: N-Succinyl-2-L-amino-6-oxoheptanedioate <=> N-Succinyl-LL-2,6-diaminoheptanedioate. N-Succinyl-LL-2,6-diaminoheptanedioate + 2-Oxoglutarate <=> N-Succinyl-2-L-amino-6-oxoheptanedioate + L-Glutamate (R04475, EC 2.6.1.17). Catalysed by acetylornithine/N-succinyldiaminopimelate aminotransferase: argD_1 (PEPS_09200), argD_2 (PEPS_38490).
Step 7: N-Succinyl-LL-2,6-diaminoheptanedioate => LL-2,6-Diaminoheptanedioate. Reaction R02734. No gene is listed for this step.
Step 8: LL-2,6-Diaminoheptanedioate <=> meso-2,6-Diaminoheptanedioate. Reaction R02735 (dapF), as in step 6 of reaction sequence 1.
Step 9: meso-2,6-Diaminoheptanedioate => L-Lysine. Reaction R00451 (PEPS_27050), as in step 7 of reaction sequence 1.

Further reactions
* meso-2,6-Diaminoheptanedioate => UDP-N-acetylmuramoyl-L-alanyl-gamma-D-glutamyl-meso-2,6-diaminopimelate. ATP + UDP-N-acetylmuramoyl-L-alanyl-D-glutamate + meso-2,6-Diaminoheptanedioate <=> ADP + Orthophosphate + UDP-N-acetylmuramoyl-L-alanyl-gamma-D-glutamyl-meso-2,6-diaminopimelate (R02788, EC 6.3.2.13). Catalysed by UDP-N-acetylmuramoyl-L-alanyl-D-glutamate--2,6-diaminopimelate ligase: murE (PEPS_17010).
* UDP-N-acetylmuramoyl-L-alanyl-gamma-D-glutamyl-meso-2,6-diaminopimelate => UDP-N-acetylmuramoyl-L-alanyl-D-glutamyl-6-carboxy-L-lysyl-D-alanyl-D-alanine. ATP + UDP-N-acetylmuramoyl-L-alanyl-gamma-D-glutamyl-meso-2,6-diaminopimelate + D-Alanyl-D-alanine <=> ADP + Orthophosphate + UDP-N-acetylmuramoyl-L-alanyl-D-glutamyl-6-carboxy-L-lysyl-D-alanyl-D-alanine (R04617, EC 6.3.2.10). Catalysed by Alr-MurF fusion protein: mur_alr (PEPS_26360); UDP-N-acetylmuramoyl-tripeptide--D-alanyl-D-alanine ligase: murF (PEPS_07360).
* L-Homoserine <=> L-Aspartate 4-semialdehyde. L-Homoserine + NAD+ <=> L-Aspartate 4-semialdehyde + NADH + H+ (R01773, EC 1.1.1.3). Catalysed by bifunctional aspartokinase / homoserine dehydrogenase 1: thrA.
* L-Homoserine <=> L-Aspartate 4-semialdehyde. L-Homoserine + NADP+ <=> L-Aspartate 4-semialdehyde + NADPH + H+ (R01775, EC 1.1.1.3). Catalysed by bifunctional aspartokinase / homoserine dehydrogenase 1: thrA.

This pathway is Lysine biosynthesis - Persicobacter psychrovividus.
KEGG pathway ppsv00300
Class: Metabolism > Amino acid metabolism

Modules complete in this genome
* Lysine biosynthesis, DAP aminotransferase pathway, aspartate => lysine (M00527)
